Cell wall organisation > cell wall proteins > hydroxyproline-rich glycoprotein activities > proline-rich protein activities > glycoprotein
Trifolium pratense, MapMan bin assignment (PLAZA 5.0)

Identifier: 21.4.1.2.1
Parent bin: Cell wall organisation > cell wall proteins > hydroxyproline-rich glycoprotein activities > proline-rich protein activities

Genes assigned to this bin (3):
- TPR.G33986
- TPR.G33995
- TPR.G34018
